Organism: Cucumis sativus

Inferred computationally, by protein orthology, from the curated rice pathway; names of forms and residue numbers follow that pathway's proteins.

Steps (the source gives no order; links and order are inferred where one step's product is used by another):

Reaction 1: (1->4)-beta-D-glucan + UDP-xyl -> GXGG xyloglucan + UDP
Equation: (1->4)-beta-D-glucan + UDP-Xyl → GXGG xyloglucan + UDP
Location: Golgi lumen
Where:
  UDP-Xyl = UDP-alpha-D-xylose(2-)
  GXGG xyloglucan = GXGG xylogulcan
Followed by: step 2

Reaction 2: UDP-xyl + GXGG xyloglucan -> XXXG xyloglucan + UDP
Equation: 2 UDP-Xyl + GXGG xyloglucan → XXXG xyloglucan + 2 H+ + 2 UDP
Location: Golgi lumen
Catalysed by: Xyloglucan Xylosyl transferase, xyloglucan 6-xylosyltransferase activity (EC 2.4.2.39)
Where:
  XXXG xyloglucan = XXXG xylogulcan
  Xyloglucan Xylosyl transferase = any of LOC101222323, Homologues of Xyloglucan Xylosyl transferase (LOC_Os12g05380)
  Homologues of Xyloglucan Xylosyl transferase (LOC_Os12g05380) = any of Csa_1G010930, LOC101203867
Followed by: step 3

Reaction 3: XXXG xyloglucan + UDP-Gal -> XXLG xyloglucan + UDP
Equation: XXXG xyloglucan + UDP-Gal → XXLG xyloglucan + UDP
Location: Golgi lumen
Catalysed by: LOC101204813, hexosyltransferase activity (EC 2.4.1)
Where:
  UDP-Gal = UDP-alpha-D-galactose(2-)
  XXLG xyloglucan = XXLG xylogulcan

Reaction 4: XLLG xyloglucan + GDP-fuc -> XLFG xyloglucan + GDP
Equation: XLLG xyloglucan + GDP-Fuc → XLFG xyloglucan + GDP + H+
Location: Golgi lumen
Catalysed by: alpha-1,2-fucosyltransferase, 3-galactosyl-N-acetylglucosaminide 4-alpha-L-fucosyltransferase activity (EC 2.4.1.65)
Where:
  XLLG xyloglucan = XLLG xylogulcan
  GDP-Fuc = GDP-beta-L-fucose(2-)
  XLFG xyloglucan = XLFG xylogulcan
  alpha-1,2-fucosyltransferase = any of Homologues of alpha-1,2-fucosyltransferase (LOC_Os02g52640), LOC101204813
  Homologues of alpha-1,2-fucosyltransferase (LOC_Os02g52640) = any of LOC101222105, LOC101216541, LOC101219153

Genes (7): Csa_1G010930, LOC101203867, LOC101204813, LOC101216541, LOC101219153, LOC101222105, LOC101222323

These steps make up the pathway: Xyloglucan biosynthesis
Plant Reactome R-CSA-5655101; GO: xyloglucan biosynthetic process (GO:0009969)

Parent pathway: Carbohydrate metabolism